Alternate Carbon Metabolism in Clostridium collagenovorans DSM 3089
Subsystem of EMBL GEMs Clostridium collagenovorans DSM 3089, a genome-scale metabolic model of Clostridium collagenovorans DSM 3089. It holds 51 reactions and 34 genes.
The model file names no subsystems; reactions are grouped by the subsystem or pathway that their identifiers have in BiGG, VMH, KEGG or MetaCyc, so a group may be only a fragment of its pathway.

reaction | equation | compartment | EC | gene rule | PMID
Adenosine hydrolase | Adenosine + H2O → Adenine + D-Ribose | cytosol | 3.2.2.8 | WP_072831653.1 | -
Ribokinase | ATP + D-Ribose → ADP + H+ + Alpha-D-Ribose 5-phosphate | cytosol | 2.7.1.15 | WP_072832451.1 or WP_072832594.1 | -
Phosphopentomutase | Alpha-D-Ribose 1-phosphate ⇌ Alpha-D-Ribose 5-phosphate | cytosol | 5.4.2, 5.4.2.2, 5.4.2.7 | WP_072829622.1 | -
Ribose 5-phosphate phosphatase | H2O + Alpha-D-Ribose 5-phosphate → Phosphate + D-Ribose | cytosol | - | WP_072829485.1 | -
Alcohol dehydrogenase (methanol) | Methanol + NAD+ ⇌ Formaldehyde + H+ + NADH | cytosol | 1.1.1.244 | - | -
Alcohol dehydrogenase (glycerol) | D-Glyceraldehyde + H+ + NADH ⇌ Glycerol + NAD+ | cytosol | 1.1.1.72 | - | -
Glycerol dehydrogenase | Glycerol + NAD+ → Dihydroxyacetone + H+ + NADH | cytosol | 1.1.1.6 | - | -
Glycerol kinase | ATP + Glycerol → ADP + Glycerol 3-phosphate + H+ | cytosol | 2.7.1.30 | WP_072830087.1 | -
Glycerol-3-phosphate dehydrogenase (NADP) | Glycerol 3-phosphate + NADP+ ⇌ Dihydroxyacetone phosphate + H+ + NADPH | cytosol | 1.1.1.94 | WP_072829304.1 | -
Tagatose-bisphosphate aldolase | D-Tagatose 1,6-biphosphate ⇌ Dihydroxyacetone phosphate + Glyceraldehyde 3-phosphate | cytosol | 4.1.2.40 | - | -
Glycerol-3-phosphatase | Glycerol 3-phosphate + H2O → Glycerol + Phosphate | cytosol | 3.1.3.21 | WP_072829485.1 | -
L-fucose isomerase | D Arabinose ⇌ D-Ribulose | cytosol | 5.3.1.3 | WP_072830027.1 | -
Arginine deiminase | L-Arginine + H2O → L-Citrulline + Ammonium | cytosol | 3.5.3.6 | WP_072831607.1 | -
Butyraldehyde:ferredoxin oxidoreductase | Butanal + H2O + Ferredoxin (oxidized form 4:2) ⇌ Butyrate (n-C4:0) + 3 H+ + Ferredoxin (reduced form 4:2) | cytosol | - | WP_072830985.1 | -
3-methyl-2-oxobutanoate dehydrogenase (ferredoxin) | 3-Methyl-2-oxobutanoate + CoA + Ferredoxin (oxidized form 4:2) ⇌ CO2 + H+ + Isobutyryl-CoA + Ferredoxin (reduced form 4:2) | cytosol | - | - | -
3,5-cyclic-nucleotide phosphodiesterase | H2O + Cyclic diguanosine monophosphate → H+ + 5-Phosphoguanylyl(3->5)guanosine | cytosol | - | WP_072828749.1 or WP_072830278.1 or WP_072830870.1 or WP_072831172.1 or WP_084666229.1 | -
Cytidine hydrolase | Cytidine + H2O → Cytosine + D-Ribose | cytosol | 3.2.2.8 | WP_072831653.1 | -
Deoxyribokinase | ATP + Deoxyribose → 2-Deoxy-D-ribose 5-phosphate + ADP + H+ | cytosol | 2.7.1.15 | WP_072832451.1 | -
Deoxyribose-phosphate aldolase | 2-Deoxy-D-ribose 5-phosphate → Acetaldehyde + Glyceraldehyde 3-phosphate | cytosol | 4.1.2.4 | WP_072829514.1 | -
Acetaldehyde:ferredoxin oxidoreductase | Acetaldehyde + H2O + Ferredoxin (oxidized form 4:2) → Acetate + 3 H+ + Ferredoxin (reduced form 4:2) | cytosol | - | WP_072830985.1 | -
Phosphopentomutase 2 (deoxyribose) | 2-Deoxy-D-ribose 1-phosphate ⇌ 2-Deoxy-D-ribose 5-phosphate | cytosol | 5.4.2.7 | WP_072829622.1 | -
Beta-fructofuranosidase | H2O + Sucrose 6-phosphate → D-Fructose + D-Glucose 6-phosphate | cytosol | 3.2.1.26 | - | -
Xylose isomerase | D-Glucose ⇌ D-Fructose | cytosol | 5.3.1.5 | - | -
Phosphoglucomutase | D-Glucose 1-phosphate ⇌ D-Glucose 6-phosphate | cytosol | 5.4.2.5 | WP_072832410.1 | -
A-galactosidase (melibiose) | H2O + Melibiose → D-Galactose + D-Glucose | cytosol | 3.2.1.22 | WP_072832075.1 | -
Galactokinase | ATP + D-Galactose ⇌ ADP + Alpha-D-Galactose 1-phosphate + H+ | cytosol | 2.7.1.6 | WP_072829776.1 or WP_072831447.1 | -
UDPglucose--hexose-1-phosphate uridylyltransferase | Alpha-D-Galactose 1-phosphate + UDPglucose ⇌ D-Glucose 1-phosphate + UDPgalactose | cytosol | 2.7.7.12 | - | -
UDPglucose 4-epimerase | UDPglucose ⇌ UDPgalactose | cytosol | 5.1.3.2 | WP_072830663.1 or WP_072831368.1 | -
Galactitol-1-phosphate dehydrogenase | Galactitol 1-phosphate + NAD+ ⇌ H+ + NADH + D-Tagatose 6-phosphate | cytosol | 1.1.1.251, 1.1.1. | - | -
Phosphofructokinase | ATP + D-Tagatose 6-phosphate → ADP + H+ + D-Tagatose 1,6-biphosphate | cytosol | 2.7.1.56 | WP_072832022.1 | -
Hydroxypyruvate isomerase | Hydroxypyruvate ⇌ 2-Hydroxy-3-oxopropanoate | cytosol | 5.3.1.22 | - | -
Tartronate semialdehyde reductase | 2-Hydroxy-3-oxopropanoate + H+ + NADH ⇌ (R)-Glycerate + NAD+ | cytosol | 1.1.1.60 | - | -
Hydroxypyruvate reductase (NADH) | H+ + Hydroxypyruvate + NADH → (R)-Glycerate + NAD+ | cytosol | 1.1.1.81 | WP_072831203.1 | -
Ketoinositol reductase | Myo-Inositol + NADP+ ⇌ H+ + NADPH + 2-Inosose | cytosol | - | - | -
B-galactosidase | H2O + Lactose → D-Galactose + D-Glucose | cytosol | 3.2.1.23 | WP_084666265.1 | -
Lactaldehyde dehydrogenase | H2O + L-Lactaldehyde + NAD+ → 2 H+ + L-Lactate + NADH | cytosol | 1.2.1.22 | - | -
Lacaldehyde reductase (S-propane-1,2-diol forming) | H+ + L-Lactaldehyde + NADH ⇌ (S)-Propane-1,2-diol + NAD+ | cytosol | 1.1.1.77 | WP_072831790.1 | -
2-Oxobutanoate formate lyase | 2-Oxobutanoate + CoA → Formate + Propanoyl-CoA | cytosol | 2.3.1.54 | WP_072829850.1 and WP_072829852.1 | -
2-methylcitrate synthase | H2O + Oxaloacetate + Propanoyl-CoA → 2-Methylcitrate + CoA + H+ | cytosol | 2.3.3.5 | - | -
2-methylcitrate dehydratase | 2-Methylcitrate → Cis-2-Methylaconitate + H2O | cytosol | 4.2.1.79 | - | -
2-methylisocitrate dehydratase | Cis-2-Methylaconitate + H2O ⇌ Methylisocitrate | cytosol | 4.2.1.99 | WP_072829132.1 | -
Methylisocitrate lyase | Methylisocitrate ⇌ Pyruvate + Succinate | cytosol | 4.1.3.30 | WP_072831748.1 | -
Phosphate acetyltransferase | Phosphate + Propanoyl-CoA → CoA + Propanoyl phosphate | cytosol | 2.3.1.8 | WP_072829361.1 | -
Propionate kinase | ADP + Propanoyl phosphate ⇌ ATP + Propionate (n-C3:0) | cytosol | 2.7.2.15 | WP_072829363.1 | -
Acetate-CoA ligase (ADP-forming) | ATP + CoA + Propionate (n-C3:0) → ADP + Phosphate + Propanoyl-CoA | cytosol | 6.2.1.13 | - | -
Phosphomannomutase | D-Mannose 1-phosphate ⇌ D-Mannose 6-phosphate | cytosol | 5.4.2.8 | WP_072832683.1 | -
Mannose-6-phosphate isomerase | D-Mannose 6-phosphate ⇌ D-Fructose 6-phosphate | cytosol | 5.3.1.8 | WP_072829208.1 | -
Mannose 6-phosphate phosphatase | H2O + D-Mannose 6-phosphate → D-Mannose + Phosphate | cytosol | - | WP_072829485.1 | -
Hexokinase (D-mannose:ATP) | ATP + D-Mannose → ADP + H+ + D-Mannose 6-phosphate | cytosol | 2.7.1.7 | - | -
Propanal:ferredoxin oxidoreductase | H2O + Propanal + Ferredoxin (oxidized form 4:2) → 3 H+ + Propionate (n-C3:0) + Ferredoxin (reduced form 4:2) | cytosol | - | WP_072830985.1 | -
Uridine hydrolase | H2O + Uridine → D-Ribose + Uracil | cytosol | 3.2.2.3 | WP_072831653.1 | -

Genes: WP_072830985.1, WP_072831653.1, WP_072830027.1, WP_072831607.1, WP_072828749.1, WP_072830278.1, WP_072830870.1, WP_072831172.1, WP_084666229.1, WP_072832451.1, WP_072829514.1, WP_072829304.1, WP_072829485.1, WP_072829776.1, WP_072831447.1, WP_072832075.1, WP_072830087.1, WP_072831203.1, WP_084666265.1, WP_072831790.1, WP_072829208.1, WP_072831748.1, WP_072829132.1, WP_072829850.1, WP_072829852.1, WP_072832022.1, WP_072832410.1, WP_072832683.1, WP_072829363.1, WP_072829622.1, WP_072829361.1, WP_072832594.1, WP_072830663.1, WP_072831368.1